Glycerolipid metabolism - Moritella yayanosii
KEGG pathway mya00561
Organism: Moritella yayanosii (Prokaryotes > Bacteria > other Gammaproteobacteria > Moritella)
Projected from a reference pathway through KEGG orthologs, so not all of it need apply to this organism.
Class: Metabolism > Lipid metabolism

[Acylglycerol degradation (module M00098, partly present)]
1. Triacylglycerol => 1,2-Diacyl-sn-glycerol. Triacylglycerol + H2O <=> 1,2-Diacyl-sn-glycerol + Fatty acid (R02250, EC 3.1.1.3). Catalysed by triacylglycerol lipase: hlyC (MORIYA_0588), MORIYA_3729, lip (MORIYA_4219).
2. 1,2-Diacyl-sn-glycerol => 1-Acylglycerol. 1,2-Diacyl-sn-glycerol + H2O <=> 1-Acylglycerol + Fatty acid (R02687, EC 3.1.1.3). Catalysed by triacylglycerol lipase: hlyC, MORIYA_3729, lip.
3. 1-Acylglycerol => Glycerol. Reaction R01351. No gene is listed for this step.

[Further reactions]
* sn-Glycerol 3-phosphate => 1-Acyl-sn-glycerol 3-phosphate. sn-Glycerol 3-phosphate + Acyl-CoA <=> 1-Acyl-sn-glycerol 3-phosphate + CoA (R00851, EC 2.3.1.15). Catalysed by glycerol-3-phosphate O-acyltransferase: plsB (MORIYA_3172).
* 1-Acyl-sn-glycerol 3-phosphate => Phosphatidate. Phosphatidate + CoA <=> 1-Acyl-sn-glycerol 3-phosphate + Acyl-CoA (R02241, EC 2.3.1.51). Catalysed by 1-acyl-sn-glycerol-3-phosphate acyltransferase: plsC (MORIYA_3352).
* 1,2-Diacyl-sn-glycerol => Triacylglycerol. Triacylglycerol + CoA <=> 1,2-Diacyl-sn-glycerol + Acyl-CoA (R02251, EC 2.3.1.20). Catalysed by wax synthase / diacylglycerol O-acyltransferase: MORIYA_0561, MORIYA_0572, MORIYA_1058.
* Glycerol => sn-Glycerol 3-phosphate. ATP + Glycerol <=> ADP + sn-Glycerol 3-phosphate (R00847, EC 2.7.1.30). Catalysed by glycerol kinase: glpK (MORIYA_0450).
* Acyl phosphate + sn-Glycerol 3-phosphate => 1-Acyl-sn-glycerol 3-phosphate. Acyl phosphate + sn-Glycerol 3-phosphate <=> 1-Acyl-sn-glycerol 3-phosphate + Orthophosphate (R12241, EC 2.3.1.275). Catalysed by acyl phosphate:glycerol-3-phosphate acyltransferase: plsY (MORIYA_2469).
* Glycerol <=> Glycerone. Glycerol + NAD+ <=> Glycerone + NADH + H+ (R01034, EC 1.1.1.6). Catalysed by glycerol dehydrogenase: gldA (MORIYA_1446).
* Glycerone => Glycerone phosphate. Phosphoenolpyruvate + Glycerone <=> Pyruvate + Glycerone phosphate (R01012, EC 2.7.1.121). Catalysed by phosphoenolpyruvate---glycerone phosphotransferase subunit DhaK: dhaK (MORIYA_1445); phosphoenolpyruvate---glycerone phosphotransferase subunit DhaL: dhaL (MORIYA_1444).
* D-Glycerate => 3-Phospho-D-glycerate. ATP + D-Glycerate <=> ADP + 3-Phospho-D-glycerate (R01514, EC 2.7.1.31). Catalysed by D-glycerate 3-kinase: MORIYA_0935.
* 3-Hydroxypropanal => Propane-1,3-diol. Propane-1,3-diol + NAD+ <=> 3-Hydroxypropanal + NADH + H+ (R03119, EC 1.1.1.202). Catalysed by 1,3-propanediol dehydrogenase: dhaT (MORIYA_0777).
* Acyl-[acyl-carrier protein] => Acyl phosphate. Acyl-[acyl-carrier protein] + Orthophosphate <=> Acyl phosphate + Acyl-carrier protein (R12240, EC 2.3.1.274). Catalysed by phosphate acyltransferase: plsX (MORIYA_0966).

[Compounds on the reference map, across all species]
UDP-glucose; Acyl-CoA; sn-Glycerol 3-phosphate; D-Glucose 1-phosphate; Glycerone phosphate; Glycerol; Fatty acid; Acyl-[acyl-carrier protein]; Glycerone; 3-Phospho-D-glycerate; D-Glycerate; Phosphatidate; Triacylglycerol; D-Glyceraldehyde; 2-Phospho-D-glycerate; 1,2-Diacyl-sn-glycerol; 1-Acyl-sn-glycerol 3-phosphate; 3-Hydroxypropanal; 1-Acylglycerol; Acyl phosphate; Propane-1,3-diol; 1,2-Diacyl-3-beta-D-galactosyl-sn-glycerol; 3-D-Glucosyl-1,2-diacylglycerol; 2-Acyl-3-O-(beta-D-galactosyl)-sn-glycerol; 1,2-Diacyl-3-[3-(alpha-D-N-acetylneuraminyl)-beta-D-galactosyl]-sn-glycerol; 3-beta-D-Galactosyl-sn-glycerol; Digalactosyl-diacylglycerol; Acyl1-monogalactosyl-diacylglycerol; Diglucosyldiacylglycerol; Glycerophosphoglycoglycerolipid; Lipoteichoic acid; 1,2-Diacyl-3-alpha-D-glucosyl-sn-glycerol; alpha-Kojibiosyldiacylglycerol; UDP-6-sulfoquinovose; Sulfoquinovosyldiacylglycerol; Glycerophosphoglycoglycerolipid; Lipoteichoic acid; 1,2-Diacyl-3-O-[beta-D-galactosyl-(1->6)-beta-D-galactosyl]-sn-glycerol

[Related pathways]
* Glycolysis / Gluconeogenesis; Fatty acid degradation; Glycerophospholipid metabolism
